Glycolate biosynthesis in Comamonas testosteroni

Class: Organic acid metabolism. Proteins placed by automatic annotation (unreviewed entries).

Sub-pathway: glycolate from 2-phosphoglycolate
Step 1 of 1: phosphoglycolate phosphatase (EC 3.1.3.18). Genes: DZC30_06910 (A0A373FNE0), gph_2 (NCTC10698_04936, A0A8B4SBR5)
  2-phosphoglycolate + H2O = glycolate + phosphate [RHEA:14369]
